indole-3-acetate activation I

Organism: Brassica rapa ssp. Pekinensis
Source: ChinesecabbageCyc enzyme list, placed on PMN pathways by enzyme name (computationally predicted pathway/genome database)

Reaction steps:
1. indole-3-acetyl-L-leucine + H2O => (indol-3-yl)acetate + L-leucine (EC 3.5.1; RXN-2982)
   enzyme: indole-3-acetyl-L-leucine hydrolase, encoded by BRAA05G042610.3.5C
2. indole-3-acetyl-L-alanine + H2O => (indol-3-yl)acetate + L-alanine (EC 3.5.1; RXN-2981)
   enzyme: indole-3-acetyl-L-alanine hydrolase, encoded by BRAA03G012870.3.5C, BRAA05G018510.3.5C, BRAA10G008010.3.5C, BRAA10G014930.3.5C, BRAA06G002470.3.5C

Genes (6): BRAA05G042610.3.5C, BRAA03G012870.3.5C, BRAA05G018510.3.5C, BRAA10G008010.3.5C, BRAA10G014930.3.5C, BRAA06G002470.3.5C

Identifier: PWY-1822
Synonyms: IAA biosynthesis from amide-conjugates; IAA biosynthesis from conjugates; IAA deconjugation; indole-3-acetic acid biosynthesis from conjugates; indole-3-acetic acid biosynthesis from amide-conjugates; IAA activation I
Pathway class: Metabolite Activation
Evidence in the reference record: experimental
References: PMID 7792599, 10072397

Summary (from the reference record of this pathway):
In addition to de novo synthesis, IAA could be released from its conjugates. In Arabidopsis, the naturally occurring IAA amide conjugates, IAA-leu and IAA-ala have been reported hydrolyzed to release free IAA.
